Mureine biosynthesis in Aminipila luticellarii JN-18

Genome GCF_004103735.1 (Clostridia); 11 of 11 orthologous groups present.

- MurA, UDP-N-acetylglucosamine enolpyruvyl transferase (COG0766; EC 2.5.1.7): EQM06_RS02185 (WP_128744787.1, 420 aa), EQM06_RS08795 (WP_128746000.1, 418 aa)
- MurB, UDP-N-acetylmuramate dehydrogenase (COG0812; 1.3.1.98): EQM06_RS04525 (WP_128745194.1, 310 aa)
- MurC, UDP-N-acetylmuramate-alanine ligase (COG0773; EC 6.3.2.8): EQM06_RS04310 (WP_205666592.1, 462 aa)
- MurD, UDP-N-acetylmuramoylalanine-D-glutamate ligase (COG0771; EC 6.3.2.9): EQM06_RS08810 (WP_205666538.1, 456 aa)
- MurE, UDP-N-acetylmuramyl tripeptide synthase (COG0769; EC 6.3.2.13): EQM06_RS07535 (WP_230974942.1, 507 aa), EQM06_RS08825 (WP_128746008.1, 396 aa)
- MurF, UDP-N-acetylmuramyl pentapeptide synthase (COG0770; EC 6.3.2.10): EQM06_RS08820 (WP_128746006.1, 460 aa)
- Rfe, UDP-N-acetylmuramyl pentapeptide phosphotransferase/UDP-N-acetylglucosamine-1-phosphate transferase (COG0472; EC 2.7.8.13): EQM06_RS08815 (WP_128746005.1, 318 aa), EQM06_RS13215 (WP_230974974.1, 390 aa)
- MurG, UDP-N-acetylglucosamine:LPS N-acetylglucosamine transferase (COG0707; EC 2.4.1.227): EQM06_RS06795 (WP_128745614.1, 359 aa), EQM06_RS08800 (WP_128746001.1, 364 aa)
- MurI, Glutamate racemase (COG0796; EC 5.1.1.3): EQM06_RS10490 (WP_128746392.1, 262 aa)
- DdlA, D-alanine-D-alanine ligase (COG1181; EC 6.3.2.4): EQM06_RS00820 (WP_128744534.1, 353 aa)
- Alr, Alanine racemase (COG0787; EC 5.1.1.1): EQM06_RS00470 (WP_128746744.1, 378 aa), EQM06_RS03750 (WP_128745063.1, 363 aa)
